A KEGG organism pathway
Organism: Eucyclogobius newberryi (tidewater goby) (Eukaryotes > Animals > Fishes > other Teleostei)
Genes are placed on KEGG's reference pathway by orthology. The organism may not use every step.

[Reaction sequence 1 (genes listed for only part of it)]
Step 1: L-Histidine => Urocanate. L-Histidine <=> Urocanate + Ammonia (R01168, EC 4.3.1.3). Catalysed by histidine ammonia-lyase: hal (140349052).
Step 2: Urocanate => 4-Imidazolone-5-propanoate. 4-Imidazolone-5-propanoate <=> Urocanate + H2O (R02914, EC 4.2.1.49). Catalysed by urocanate hydratase: uroc1 (140366051).
Step 3: 4-Imidazolone-5-propanoate => N-Formimino-L-glutamate. 4-Imidazolone-5-propanoate + H2O <=> N-Formimino-L-glutamate (R02288, EC 3.5.2.7). Catalysed by imidazolonepropionase: amdhd1 (140367833).
Step 4: N-Formimino-L-glutamate => N-Formyl-L-glutamate. Reaction R02286. No gene is listed for this step.
Step 5: N-Formyl-L-glutamate => L-Glutamate. Reaction R00525. No gene is listed for this step.
- Alternative to steps 4-5: N-Formimino-L-glutamate <=> L-Glutamate. 5-Formiminotetrahydrofolate + L-Glutamate <=> Tetrahydrofolate + N-Formimino-L-glutamate (R02287, EC 2.1.2.5). Catalysed by glutamate formiminotransferase / formiminotetrahydrofolate cyclodeaminase: ftcd (140365762).

[Further reactions]
- Imidazole-4-acetaldehyde => Imidazole-4-acetate. Imidazole-4-acetaldehyde + NAD+ + H2O <=> Imidazole-4-acetate + NADH + H+ (R04065, EC 1.2.1.3). Catalysed by aldehyde dehydrogenase (NAD+): aldh16a1 (140358615), aldh3a2b (140360545), 140368915, 140368925, 140373663; aldehyde dehydrogenase family 9 member A1: aldh9a1a.1 (140353684), aldh9a1b (140356304), 140372678; aldehyde dehydrogenase family 7 member A1: aldh7a1 (140353372).
- N-Formyl-L-aspartate => L-Aspartate. N-Formyl-L-aspartate + H2O <=> Formate + L-Aspartate (R00526, EC 3.5.1.15). Catalysed by aspartoacylase: aspa (140361024).
- Carnosine => L-Histidine. Carnosine + H2O <=> beta-Alanine + L-Histidine (R01166, EC 3.4.13.18). Catalysed by cytosolic nonspecific dipeptidase: cndp2 (140361969).
- L-Histidine => Histamine. L-Histidine <=> Histamine + CO2 (R01167, EC 4.1.1.22). Catalysed by histidine decarboxylase: hdc (140381500).
- Histamine => Imidazole-4-acetaldehyde. Histamine + Oxygen + H2O <=> Imidazole-4-acetaldehyde + Ammonia + Hydrogen peroxide (R02150, EC 1.4.3.22). Catalysed by diamine oxidase: aoc1 (140364824).
- Histamine => N-Methylhistamine. S-Adenosyl-L-methionine + Histamine <=> S-Adenosyl-L-homocysteine + N-Methylhistamine (R02155, EC 2.1.1.8). Catalysed by histamine N-methyltransferase: 140359224.
- N-Methylhistamine => Methylimidazole acetaldehyde. N-Methylhistamine + H2O + Oxygen <=> Methylimidazole acetaldehyde + Ammonia + Hydrogen peroxide (R04674, EC 1.4.3.22, 1.4.3.4). Catalysed by monoamine oxidase: maoa (140359759), 140367252; diamine oxidase: aoc1.
- Methylimidazole acetaldehyde => Methylimidazoleacetic acid. Methylimidazole acetaldehyde + NAD+ + H2O <=> Methylimidazoleacetic acid + NADH + H+ (R04996, EC 1.2.1.5). Catalysed by aldehyde dehydrogenase (NAD(P)+): aldh3b4 (140347030), aldh3b1 (140357871).
- Carnosine => beta-Alanyl-N(pi)-methyl-L-histidine. S-Adenosyl-L-methionine + Carnosine <=> S-Adenosyl-L-homocysteine + beta-Alanyl-N(pi)-methyl-L-histidine (R02144, EC 2.1.1.22). Catalysed by carnosine N-methyltransferase: carnmt1 (140347012).

This pathway is Histidine metabolism - Eucyclogobius newberryi (tidewater goby).
KEGG pathway eny00340
Class: Metabolism > Amino acid metabolism

[Modules complete in this genome]
- Histidine degradation, histidine => N-formiminoglutamate => glutamate (M00045)
